Organism: Derxia gummosa DSM 723. Proteins placed by automatic annotation (unreviewed entries).

Sub-pathway: IMP from 5-formamido-1-(5-phospho-D-ribosyl)imidazole-4-carboxamide
Step 1 of 1: IMP cyclohydrolase (EC 3.5.4.10); phosphoribosylaminoimidazolecarboxamide formyltransferase (EC 2.1.2.3). Genes: purH (A0A8B6X5J8)
  IMP + H2O = 5-formamido-1-(5-phospho-D-ribosyl)imidazole-4-carboxamide [RHEA:18445]
  (6R)-10-formyltetrahydrofolate + 5-amino-1-(5-phospho-beta-D-ribosyl)imidazole-4-carboxamide = 5-formamido-1-(5-phospho-D-ribosyl)imidazole-4-carboxamide + (6S)-5,6,7,8-tetrahydrofolate [RHEA:22192]

Sub-pathway: N(1)-(5-phospho-D-ribosyl)glycinamide from 5-phospho-alpha-D-ribose 1-diphosphate
Step 1 of 2: amidophosphoribosyltransferase (EC 2.4.2.14). Genes: purF (A0A8B6X673)
  5-phospho-beta-D-ribosylamine + L-glutamate + diphosphate = 5-phospho-alpha-D-ribose 1-diphosphate + L-glutamine + H2O [RHEA:14905]
Step 2 of 2: phosphoribosylamine--glycine ligase (EC 6.3.4.13). Genes: purD (A0A8B6X3T3)
  5-phospho-beta-D-ribosylamine + glycine + ATP = N(1)-(5-phospho-beta-D-ribosyl)glycinamide + ADP + phosphate + H(+) [RHEA:17453]

Sub-pathway: N(2)-formyl-N(1)-(5-phospho-D-ribosyl)glycinamide from N(1)-(5-phospho-D-ribosyl)glycinamide (10-formyl THF route)
Step 1 of 1: phosphoribosylglycinamide formyltransferase 1 (EC 2.1.2.2). Genes: purN (A0A8B6X153)
  N(1)-(5-phospho-beta-D-ribosyl)glycinamide + (6R)-10-formyltetrahydrofolate = N(2)-formyl-N(1)-(5-phospho-beta-D-ribosyl)glycinamide + (6S)-5,6,7,8-tetrahydrofolate + H(+) [RHEA:15053]

Sub-pathway: N(2)-formyl-N(1)-(5-phospho-D-ribosyl)glycinamide from N(1)-(5-phospho-D-ribosyl)glycinamide (formate route)
Step 1 of 1: phosphoribosylglycinamide formyltransferase 2 (EC 6.3.1.21). Genes: purT (A0A8B6X6X2)
  N(1)-(5-phospho-beta-D-ribosyl)glycinamide + formate + ATP = N(2)-formyl-N(1)-(5-phospho-beta-D-ribosyl)glycinamide + ADP + phosphate + H(+) [RHEA:24829]

Sub-pathway: 5-amino-1-(5-phospho-D-ribosyl)imidazole from N(2)-formyl-N(1)-(5-phospho-D-ribosyl)glycinamide
Step 1 of 2: phosphoribosylformylglycinamidine synthase (EC 6.3.5.3). Genes: purL (A0A8B6X976)
  N(2)-formyl-N(1)-(5-phospho-beta-D-ribosyl)glycinamide + L-glutamine + ATP + H2O = 2-formamido-N(1)-(5-O-phospho-beta-D-ribosyl)acetamidine + L-glutamate + ADP + phosphate + H(+) [RHEA:17129]
Step 2 of 2: phosphoribosylformylglycinamidine cyclo-ligase (EC 6.3.3.1). Genes: purM (A0A8B6X9H8)
  2-formamido-N(1)-(5-O-phospho-beta-D-ribosyl)acetamidine + ATP = 5-amino-1-(5-phospho-beta-D-ribosyl)imidazole + ADP + phosphate + H(+) [RHEA:23032]

Sub-pathway: 5-amino-1-(5-phospho-D-ribosyl)imidazole-4-carboxylate from 5-amino-1-(5-phospho-D-ribosyl)imidazole (N5-CAIR route)
Step 2 of 2: 5-(carboxyamino)imidazole ribonucleotide mutase (EC 5.4.99.18). Genes: purE (A0A8B6X1E2)
  5-carboxyamino-1-(5-phospho-D-ribosyl)imidazole + H(+) = 5-amino-1-(5-phospho-D-ribosyl)imidazole-4-carboxylate [RHEA:13193]

Sub-pathway: 5-amino-1-(5-phospho-D-ribosyl)imidazole-4-carboxamide from 5-amino-1-(5-phospho-D-ribosyl)imidazole-4-carboxylate
Step 1 of 2: phosphoribosylaminoimidazolesuccinocarboxamide synthase (EC 6.3.2.6). Genes: purC (A0A8B6X1C9)
  5-amino-1-(5-phospho-D-ribosyl)imidazole-4-carboxylate + L-aspartate + ATP = (2S)-2-[5-amino-1-(5-phospho-beta-D-ribosyl)imidazole-4-carboxamido]succinate + ADP + phosphate + 2 H(+) [RHEA:22628]
Step 2 of 2: adenylosuccinate lyase (EC 4.3.2.2). Genes: purB (A0A8B6XAI4)
  N(6)-(1,2-dicarboxyethyl)-AMP = fumarate + AMP [RHEA:16853]
  (2S)-2-[5-amino-1-(5-phospho-beta-D-ribosyl)imidazole-4-carboxamido]succinate = 5-amino-1-(5-phospho-beta-D-ribosyl)imidazole-4-carboxamide + fumarate [RHEA:23920]

Sub-pathway: formate from 10-formyl-5,6,7,8-tetrahydrofolate
Step 1 of 1: formyltetrahydrofolate deformylase (EC 3.5.1.10). Genes: purU (A0A8B6X5R9)
  (6R)-10-formyltetrahydrofolate + H2O = (6S)-5,6,7,8-tetrahydrofolate + formate + H(+) [RHEA:19833]

Pathway: IMP biosynthesis via de novo pathway (purine metabolism) in Derxia gummosa DSM 723.
